# Brevibacterium sp. JSBI002

Carbohydrate-active enzymes of this genome, by CAZy family (locus or protein name [GenBank protein]).
Taxonomy ID: 2886045
Lineage: cellular organisms; Bacteria; Bacillati; Actinomycetota; Actinomycetes; Micrococcales; Brevibacteriaceae; Brevibacterium; unclassified Brevibacterium
Glycoside Hydrolases (GH) in 12 proteins; GlycosylTransferases (GT) in 43 proteins; Carbohydrate Esterases (CE) in 4 proteins; Carbohydrate-Binding Modules (CBM) in 1 proteins

GH1
  LJ362_07760 [UZD63706.1]
GH3
  LJ362_12400 [UZD61465.1]
GH15
  LJ362_07550 [UZD63668.1]
  LJ362_16060 (OtsB) [UZD62150.1]
GH79
  LJ362_02215 [UZD62705.1]
GH114
  LJ362_00055 [UZD62307.1]
GH184
  LJ362_15600 [UZD62067.1]
  LJ362_16535 [UZD62239.1]
  LJ362_16525 [UZD62237.1]
GHnc
  LJ362_12785 [UZD61538.1]
  LJ362_08380 [UZD63814.1]
GT1
  LJ362_14520 [UZD61864.1]
GT2
  LJ362_15295 [UZD62010.1]
  LJ362_02195 [UZD62701.1]
  LJ362_13240 [UZD61624.1]
  LJ362_12845 [UZD61549.1]
  LJ362_12875 [UZD61555.1]
  LJ362_15425 [UZD62034.1]
  LJ362_04775 [UZD63160.1]
  LJ362_01450 [UZD62561.1]
  LJ362_13085 [UZD61594.1]
  LJ362_13055 [UZD61591.1]
  LJ362_02475 [UZD62754.1]
  LJ362_08440 [UZD63823.1]
GT2+GT4
  LJ362_02050 [UZD62675.1]
GT4
  LJ362_15290 [UZD62009.1]
  LJ362_12565 [UZD61498.1]
  LJ362_14510 [UZD61862.1]
  LJ362_14160 [UZD61798.1]
  LJ362_02090 [UZD62682.1]
  LJ362_01975 [UZD62663.1]
  LJ362_13130 [UZD61603.1]
  LJ362_14515 [UZD61863.1]
  LJ362_07960 (fragment) [UZD63741.1]
  LJ362_05705 [UZD63331.1]
  LJ362_10245 [UZD61077.1]
  LJ362_07700 [UZD63696.1]
  LJ362_02085 [UZD62681.1]
GT20
  LJ362_14000 [UZD61769.1]
  LJ362_02160 [UZD62694.1]
  LJ362_02350 [UZD62730.1]
GT28
  LJ362_09965 (MurG) [UZD61024.1]
GT39
  LJ362_12825 [UZD61545.1]
GT51
  LJ362_03835 [UZD62993.1]
  LJ362_16760 [UZD62281.1]
GT119
  LJ362_09970 (FtsW) [UZD61025.1]
GTnc
  LJ362_10240 [UZD61076.1]
  LJ362_05965 (fragment) [UZD63381.1]
  LJ362_02070 [UZD62678.1]
  LJ362_13135 (fragment) [UZD61604.1]
  LJ362_01985 (fragment) [UZD62665.1]
  LJ362_02030 (fragment) [UZD62672.1]
  LJ362_13145 [UZD61606.1]
CE4
  LJ362_06875 [UZD63551.1]
CE9
  LJ362_15765 [UZD62095.1]
CE14
  LJ362_06795 [UZD63535.1]
  LJ362_06180 (McA) [UZD63420.1]
CBM50+CBM50+GH23
  LJ362_10060 [UZD61043.1]